Organism: Candida viswanathii. Proteins placed by automatic annotation (unreviewed entries).

Member: succinate-semialdehyde dehydrogenase (NAD(+)) (EC 1.2.1.24); succinate-semialdehyde dehydrogenase [NAD(P)(+)] (EC 1.2.1.16); succinate-semialdehyde dehydrogenase (NADP(+)) (EC 1.2.1.79). Genes: UGA2_1 (Cantr_05185, A0A367XR37), UGA2_2 (Cantr_06344, A0A367XX68), UGA2_3 (Cantr_08467, A0A367Y5V7), UGA2_0 (Cantr_00151, A0A367YEM1)
  succinate semialdehyde + NAD(+) + H2O = succinate + NADH + 2 H(+) [RHEA:13217]
  succinate semialdehyde + NADP(+) + H2O = succinate + NADPH + 2 H(+) [RHEA:13213]

Pathway: 4-aminobutanoate degradation (amino-acid degradation) in Candida viswanathii.
